Target: Rusf1
Organism: Mus musculus (translated from human by orthology)
Evidence: text mining, prediction, high-throughput screens or automatic expansion of pathway diagrams; not curated as such by hand
Identifier: A0A0R4J0B5

Text-mined or predicted regulation:
Transcription factors without a cited paper, each regulates transcription of Rusf1: Cebpa, Gata2 [HOCOMOCO, PAZAR, DoRothEA confidence C]; E2f4, Egr1, Ets1, Hnf4a, Spi1, Stat1, Tfap2c [PAZAR, DoRothEA confidence D]